Hydrogen sulfide biosynthesis in Pseudomonas jilinensis

Class: Sulfur metabolism. Proteins placed by automatic annotation (unreviewed entries).

Sub-pathway: sulfite from sulfate
Step 1 of 3: sulfate adenylyltransferase (EC 2.7.7.4). Genes: cysD (C2846_17850, A0A396RSM6), cysD (C2846_15290, A0A396RUC4), cysN (C2846_15285, A0A396RVF9)
  sulfate + ATP + H(+) = adenosine 5'-phosphosulfate + diphosphate [RHEA:18133]
Step 1 of 3: sulfate adenylyltransferase (EC 2.7.7.4); adenylyl-sulfate kinase (EC 2.7.1.25). Genes: cysN (C2846_17855, A0A396S8B1)
  sulfate + ATP + H(+) = adenosine 5'-phosphosulfate + diphosphate [RHEA:18133]
  adenosine 5'-phosphosulfate + ATP = 3'-phosphoadenylyl sulfate + ADP + H(+) [RHEA:24152]
Step 2 of 3: adenylyl-sulfate kinase (EC 2.7.1.25). Genes: cysC (C2846_15300, A0A396RUW7)
  adenosine 5'-phosphosulfate + ATP = 3'-phosphoadenylyl sulfate + ADP + H(+) [RHEA:24152]
